Organism: Chenopodium quinoa
Source: MapMan bin assignment (PLAZA 5.0)

Genes assigned to this bin (3):
- AUR62009426
- LOC110705719 (protein transport protein SEC31 homolog B-like)
- AUR62023105

MapMan bin: Vesicle trafficking > ER export trafficking > Coat protein II (COPII) coatomer machinery > coat protein complex > scaffolding component Sec31
Identifier: 22.1.1.1.2
Parent bin: Vesicle trafficking > ER export trafficking > Coat protein II (COPII) coatomer machinery > coat protein complex
